Glyoxylate cycle in Fusarium acutatum

Class: Carbohydrate metabolism. Proteins placed by automatic annotation (unreviewed entries).

Sub-pathway: (S)-malate from isocitrate
Step 2 of 2: malate synthase (EC 2.3.3.9). Genes: FACUT_10258 (A0A8H4JHB5)
  glyoxylate + acetyl-CoA + H2O = (S)-malate + CoA + H(+) [RHEA:18181]
